Alpha-ribazole biosynthesis in Spirosoma endbachense

Class: Nucleoside biosynthesis. Proteins placed by automatic annotation (unreviewed entries).

Sub-pathway: alpha-ribazole from 5,6-dimethylbenzimidazole
Step 1 of 2: nicotinate-nucleotide--dimethylbenzimidazole phosphoribosyltransferase (EC 2.4.2.21). Genes: cobT (GJR95_40795, A0A6P1WAB4)
  5,6-dimethylbenzimidazole + nicotinate beta-D-ribonucleotide = alpha-ribazole 5'-phosphate + nicotinate + H(+) [RHEA:11196]
